Organism: Chenopodium quinoa
Source: MapMan bin assignment (PLAZA 5.0)

Genes assigned to this bin (6):
AUR62011142, AUR62012414, AUR62016088, AUR62031536, LOC110692410, LOC110725628

MapMan bin: Vesicle trafficking > ER export trafficking > Coat protein II (COPII) coatomer machinery > coat protein complex > Sec23/24 cargo adaptor subcomplex > component Sec24
Identifier: 22.1.1.1.3.2
Parent bin: Vesicle trafficking > ER export trafficking > Coat protein II (COPII) coatomer machinery > coat protein complex > Sec23/24 cargo adaptor subcomplex
